# Inositol phosphate metabolism - Agromyces archimandritae
KEGG pathway aarc00562
Organism: Agromyces archimandritae (Prokaryotes > Bacteria > Actinomycetota > Agromyces)
The steps and any description are KEGG's general ones. This genome's genes are matched to them by orthology.
Class: Metabolism > Carbohydrate metabolism

Reactions
  1D-myo-Inositol 3-phosphate => myo-Inositol. 1D-myo-Inositol 3-phosphate + H2O <=> myo-Inositol + Orthophosphate (R01187, EC 3.1.3.25). Catalysed by myo-inositol-1(or 4)-monophosphatase: G127AT_09895.
  Inositol 1-phosphate => myo-Inositol. Inositol 1-phosphate + H2O <=> myo-Inositol + Orthophosphate (R01185, EC 3.1.3.25). Catalysed by myo-inositol-1(or 4)-monophosphatase: G127AT_09895.
  3-Oxopropanoate => Acetyl-CoA. 3-Oxopropanoate + CoA + NAD+ <=> Acetyl-CoA + CO2 + NADH + H+ (R00705, EC 1.2.1.18, 1.2.1.27). Catalysed by malonate-semialdehyde dehydrogenase (acetylating) / methylmalonate-semialdehyde dehydrogenase: G127AT_07145.
  3-Oxopropanoate => Acetyl-CoA. 3-Oxopropanoate + CoA + NADP+ <=> Acetyl-CoA + CO2 + NADPH + H+ (R00706, EC 1.2.1.18). Catalysed by malonate-semialdehyde dehydrogenase (acetylating) / methylmalonate-semialdehyde dehydrogenase: G127AT_07145.
  Glycerone phosphate => D-Glyceraldehyde 3-phosphate. D-Glyceraldehyde 3-phosphate <=> Glycerone phosphate (R01015, EC 5.3.1.1). Catalysed by triosephosphate isomerase (TIM): G127AT_15645, G127AT_01555.
  myo-Inositol 4-phosphate => myo-Inositol. myo-Inositol 4-phosphate + H2O <=> myo-Inositol + Orthophosphate (R01186, EC 3.1.3.25). Catalysed by myo-inositol-1(or 4)-monophosphatase: G127AT_09895.
